Cell Envelope Biosynthesis in Chryseobacterium chaponense DSM 23145
Subsystem of EMBL GEMs Chryseobacterium chaponense DSM 23145, a genome-scale metabolic model of Chryseobacterium chaponense DSM 23145. It holds 108 reactions and 32 genes.
The model file names no subsystems; reactions are grouped by the subsystem or pathway that their identifiers have in BiGG, VMH, KEGG or MetaCyc, so a group may be only a fragment of its pathway.

1. 3-oxoacyl-[acyl-carrier-protein] reductase (n-C4:0) (3OAR40), EC 1.1.1.100
   Acetoacetyl-ACP + H+ + Nicotinamide adenine dinucleotide phosphate - reduced <-> (3R)-3-Hydroxyacyl-[acyl-carrier protein] + Nicotinamide adenine dinucleotide phosphate  (cytosol)
   Genes: WP_076386794.1

2. 3-hydroxyacyl-[acyl-carrier-protein] dehydratase (n-C4:0) (3HAD40), EC 4.2.1.58
   (3R)-3-Hydroxyacyl-[acyl-carrier protein] -> But-2-enoyl-[acyl-carrier protein] + H2O  (cytosol)
   Genes: WP_076387660.1

3. Enoyl-[acyl-carrier-protein] reductase (NADH) (n-C4:0) (EAR40x), EC 2.3.1.-
   But-2-enoyl-[acyl-carrier protein] + H+ + Nicotinamide adenine dinucleotide - reduced -> Butyryl-ACP (n-C4:0ACP) + Nicotinamide adenine dinucleotide  (cytosol)
   Genes: WP_076384864.1 or WP_076387184.1

4. 3-oxoacyl-[acyl-carrier-protein] synthase (n-C6:0) (3OAS60), EC 2.3.1.86
   Butyryl-ACP (n-C4:0ACP) + H+ + Malonyl-[acyl-carrier protein] -> 3-Oxohexanoyl-[acyl-carrier protein] + Acyl carrier protein + CO2  (cytosol)
   Genes: WP_076384133.1 or WP_076387243.1 or WP_076387587.1 or WP_076387658.1

5. 3-oxoacyl-[acyl-carrier-protein] reductase (n-C6:0) (3OAR60), EC 2.3.1.86
   3-Oxohexanoyl-[acyl-carrier protein] + H+ + Nicotinamide adenine dinucleotide phosphate - reduced <-> (R)-3-Hydroxyhexanoyl-[acyl-carrier protein] + Nicotinamide adenine dinucleotide phosphate  (cytosol)
   Genes: WP_076386794.1

6. 3-hydroxyacyl-[acyl-carrier-protein] dehydratase (n-C6:0) (3HAD60), EC 4.2.1.59
   (R)-3-Hydroxyhexanoyl-[acyl-carrier protein] -> H2O + Trans-Hex-2-enoyl-[acyl-carrier protein]  (cytosol)
   Genes: WP_076387660.1

7. Enoyl-[acyl-carrier-protein] reductase (NADH) (n-C6:0) (EAR60x), EC 2.3.1.-
   H+ + Nicotinamide adenine dinucleotide - reduced + Trans-Hex-2-enoyl-[acyl-carrier protein] -> Hexanoyl-ACP (n-C6:0ACP) + Nicotinamide adenine dinucleotide  (cytosol)
   Genes: WP_076384864.1 or WP_076387184.1

8. 3-oxoacyl-[acyl-carrier-protein] synthase (n-C8:0) (3OAS80), EC 2.3.1.86
   H+ + Hexanoyl-ACP (n-C6:0ACP) + Malonyl-[acyl-carrier protein] -> 3-Oxooctanoyl-[acyl-carrier protein] + Acyl carrier protein + CO2  (cytosol)
   Genes: WP_076384133.1 or WP_076387243.1 or WP_076387587.1 or WP_076387658.1

9. 3-oxoacyl-[acyl-carrier-protein] reductase (n-C8:0) (3OAR80), EC 2.3.1.86
   3-Oxooctanoyl-[acyl-carrier protein] + H+ + Nicotinamide adenine dinucleotide phosphate - reduced <-> (R)-3-Hydroxyoctanoyl-[acyl-carrier protein] + Nicotinamide adenine dinucleotide phosphate  (cytosol)
   Genes: WP_076386794.1

10. 3-hydroxyacyl-[acyl-carrier-protein] dehydratase (n-C8:0) (3HAD80), EC 4.2.1.59
   (R)-3-Hydroxyoctanoyl-[acyl-carrier protein] -> H2O + Trans-Oct-2-enoyl-[acyl-carrier protein]  (cytosol)
   Genes: WP_076387660.1

11. Enoyl-[acyl-carrier-protein] reductase (NADH) (n-C8:0) (EAR80x), EC 2.3.1.-
   H+ + Nicotinamide adenine dinucleotide - reduced + Trans-Oct-2-enoyl-[acyl-carrier protein] -> Nicotinamide adenine dinucleotide + Octanoyl-ACP (n-C8:0ACP)  (cytosol)
   Genes: WP_076384864.1 or WP_076387184.1

12. 3-oxoacyl-[acyl-carrier-protein] synthase (n-C10:0) (3OAS100), EC 2.3.1.86
   H+ + Malonyl-[acyl-carrier protein] + Octanoyl-ACP (n-C8:0ACP) -> 3-Oxodecanoyl-[acyl-carrier protein] + Acyl carrier protein + CO2  (cytosol)
   Genes: WP_076384133.1 or WP_076387243.1 or WP_076387587.1 or WP_076387658.1

13. 3-oxoacyl-[acyl-carrier-protein] reductase (n-C10:0) (3OAR100), EC 2.3.1.86
   3-Oxodecanoyl-[acyl-carrier protein] + H+ + Nicotinamide adenine dinucleotide phosphate - reduced <-> (R)-3-Hydroxydecanoyl-[acyl-carrier protein] + Nicotinamide adenine dinucleotide phosphate  (cytosol)
   Genes: WP_076386794.1

14. 3-hydroxyacyl-[acyl-carrier-protein] dehydratase (n-C10:0) (3HAD100), EC 4.2.1.59
   (R)-3-Hydroxydecanoyl-[acyl-carrier protein] -> H2O + Trans-Dec-2-enoyl-[acyl-carrier protein]  (cytosol)
   Genes: WP_076387660.1

15. Enoyl-[acyl-carrier-protein] reductase (NADH) (n-C10:0) (EAR100x), EC 2.3.1.-
   H+ + Nicotinamide adenine dinucleotide - reduced + Trans-Dec-2-enoyl-[acyl-carrier protein] -> Decanoyl-ACP (n-C10:0ACP) + Nicotinamide adenine dinucleotide  (cytosol)
   Genes: WP_076384864.1 or WP_076387184.1

16. 3-oxoacyl-[acyl-carrier-protein] synthase (n-C12:0) (3OAS120), EC 2.3.1.86
   Decanoyl-ACP (n-C10:0ACP) + H+ + Malonyl-[acyl-carrier protein] -> 3-Oxododecanoyl-[acyl-carrier protein] + Acyl carrier protein + CO2  (cytosol)
   Genes: WP_076384133.1 or WP_076387243.1 or WP_076387587.1 or WP_076387658.1

17. 3-oxoacyl-[acyl-carrier-protein] reductase (n-C12:0) (3OAR120), EC 2.3.1.86
   3-Oxododecanoyl-[acyl-carrier protein] + H+ + Nicotinamide adenine dinucleotide phosphate - reduced <-> (R)-3-Hydroxydodecanoyl-[acyl-carrier protein] + Nicotinamide adenine dinucleotide phosphate  (cytosol)
   Genes: WP_076386794.1

18. 3-hydroxyacyl-[acyl-carrier-protein] dehydratase (n-C12:0) (3HAD120), EC 4.2.1.59
   (R)-3-Hydroxydodecanoyl-[acyl-carrier protein] -> H2O + Trans-Dodec-2-enoyl-[acyl-carrier protein]  (cytosol)
   Genes: WP_076387660.1

19. Enoyl-[acyl-carrier-protein] reductase (NADH) (n-C12:0) (EAR120x), EC 2.3.1.-
   H+ + Nicotinamide adenine dinucleotide - reduced + Trans-Dodec-2-enoyl-[acyl-carrier protein] -> Dodecanoyl-ACP (n-C12:0ACP) + Nicotinamide adenine dinucleotide  (cytosol)
   Genes: WP_076384864.1 or WP_076387184.1

20. 3-oxoacyl-[acyl-carrier-protein] synthase (n-C14:0) (3OAS140), EC 2.3.1.86
   Dodecanoyl-ACP (n-C12:0ACP) + H+ + Malonyl-[acyl-carrier protein] -> 3-Oxotetradecanoyl-[acyl-carrier protein] + Acyl carrier protein + CO2  (cytosol)
   Genes: WP_076384133.1 or WP_076387243.1 or WP_076387587.1 or WP_076387658.1

21. 3-oxoacyl-[acyl-carrier-protein] reductase (n-C14:0) (3OAR140), EC 2.3.1.86
   3-Oxotetradecanoyl-[acyl-carrier protein] + H+ + Nicotinamide adenine dinucleotide phosphate - reduced <-> (R)-3-Hydroxytetradecanoyl-[acyl-carrier protein] + Nicotinamide adenine dinucleotide phosphate  (cytosol)
   Genes: WP_076386794.1

22. 3-hydroxyacyl-[acyl-carrier-protein] dehydratase (n-C14:0) (3HAD140), EC 4.2.1.59
   (R)-3-Hydroxytetradecanoyl-[acyl-carrier protein] -> H2O + Trans-Tetradec-2-enoyl-[acyl-carrier protein]  (cytosol)
   Genes: WP_076387660.1

23. Enoyl-[acyl-carrier-protein] reductase (NADH) (n-C14:0) (EAR140x), EC 2.3.1.-
   H+ + Nicotinamide adenine dinucleotide - reduced + Trans-Tetradec-2-enoyl-[acyl-carrier protein] -> Myristoyl-ACP (n-C14:0ACP) + Nicotinamide adenine dinucleotide  (cytosol)
   Genes: WP_076384864.1 or WP_076387184.1

24. 3-oxoacyl-[acyl-carrier-protein] synthase (n-C16:0) (3OAS160), EC 2.3.1.86
   H+ + Malonyl-[acyl-carrier protein] + Myristoyl-ACP (n-C14:0ACP) -> 3-Oxohexadecanoyl-[acyl-carrier protein] + Acyl carrier protein + CO2  (cytosol)
   Genes: WP_076384133.1 or WP_076387243.1 or WP_076387587.1 or WP_076387658.1

25. 3-oxoacyl-[acyl-carrier-protein] reductase (n-C16:0) (3OAR160), EC 2.3.1.86
   3-Oxohexadecanoyl-[acyl-carrier protein] + H+ + Nicotinamide adenine dinucleotide phosphate - reduced <-> R-3-hydroxypalmitoyl-[acyl-carrier protein] + Nicotinamide adenine dinucleotide phosphate  (cytosol)
   Genes: WP_076386794.1

26. 3-hydroxyacyl-[acyl-carrier-protein] dehydratase (n-C16:0) (3HAD160), EC 4.2.1.59
   R-3-hydroxypalmitoyl-[acyl-carrier protein] -> H2O + Trans-Hexadec-2-enoyl-[acyl-carrier protein]  (cytosol)
   Genes: WP_076387660.1

27. Enoyl-[acyl-carrier-protein] reductase (NADH) (n-C16:0) (EAR160x), EC 1.3.1.9
   H+ + Nicotinamide adenine dinucleotide - reduced + Trans-Hexadec-2-enoyl-[acyl-carrier protein] -> Nicotinamide adenine dinucleotide + Palmitoyl-ACP (n-C16:0ACP)  (cytosol)
   Genes: WP_076384864.1 or WP_076387184.1

28. 3-oxoacyl-[acyl-carrier-protein] synthase (n-C18:0) (3OAS180), EC 2.3.1.41
   H+ + Malonyl-[acyl-carrier protein] + Palmitoyl-ACP (n-C16:0ACP) -> 3-Oxooctadecanoyl-[acyl-carrier protein] + Acyl carrier protein + CO2  (cytosol)
   Genes: WP_076384133.1 or WP_076387243.1 or WP_076387587.1 or WP_076387658.1

29. 3-oxoacyl-[acyl-carrier-protein] reductase (n-C18:0) (3OAR180), EC 1.1.1.100
   3-Oxooctadecanoyl-[acyl-carrier protein] + H+ + Nicotinamide adenine dinucleotide phosphate - reduced <-> (R)-3-Hydroxyoctadecanoyl-[acyl-carrier protein] + Nicotinamide adenine dinucleotide phosphate  (cytosol)
   Genes: WP_076386794.1

30. 3-hydroxyacyl-[acyl-carrier-protein] dehydratase (n-C18:0) (3HAD180), EC 4.2.1.61
   (R)-3-Hydroxyoctadecanoyl-[acyl-carrier protein] -> H2O + Trans-octadec-2-enoyl-[acyl-carrier protein]  (cytosol)
   Genes: WP_076387660.1

31. Enoyl-[acyl-carrier-protein] reductase (NADH) (n-C18:0) (EAR180x), EC 1.3.1.9
   H+ + Nicotinamide adenine dinucleotide - reduced + Trans-octadec-2-enoyl-[acyl-carrier protein] -> Nicotinamide adenine dinucleotide + Octadecanoyl-ACP (n-C18:0ACP)  (cytosol)
   Genes: WP_076384864.1 or WP_076387184.1

32. Enoyl-[acyl-carrier-protein] reductase (NADPH) (n-C18:0) (EAR180y), EC 1.3.1.10
   H+ + Nicotinamide adenine dinucleotide phosphate - reduced + Trans-octadec-2-enoyl-[acyl-carrier protein] -> Nicotinamide adenine dinucleotide phosphate + Octadecanoyl-ACP (n-C18:0ACP)  (cytosol)
   Genes: WP_076387184.1

33. Acyl-[acyl-carrier-protein] synthetase (n-C14:0) (AACPS1), EC 6.2.1.20
   Acyl carrier protein + ATP + Tetradecanoate (n-C14:0) -> AMP + Myristoyl-ACP (n-C14:0ACP) + Diphosphate  (cytosol)

34. Fatty-acyl-ACP hydrolase (FA140ACPHi), EC 3.1.2.14
   H2O + Myristoyl-ACP (n-C14:0ACP) -> Acyl carrier protein + H+ + Tetradecanoate (n-C14:0)  (cytosol)
   Genes: WP_076386524.1

35. Acyl-[acyl-carrier-protein] synthetase  (n-C14:1) (AACPS2), EC 6.2.1.20
   Acyl carrier protein + ATP + Tetradecenoate (n-C14:1) -> AMP + Diphosphate + Cis-tetradec-7-enoyl-[acyl-carrier protein] (n-C14:1)  (cytosol)

36. 3-oxoacyl-[acyl-carrier-protein] synthase (n-C16:1) (3OAS161), EC 2.3.1.41
   H+ + Malonyl-[acyl-carrier protein] + Cis-tetradec-7-enoyl-[acyl-carrier protein] (n-C14:1) -> 3-oxo-cis-palm-9-eoyl-[acyl-carrier protein] + Acyl carrier protein + CO2  (cytosol)
   Genes: WP_076384133.1 or WP_076387243.1 or WP_076387587.1 or WP_076387658.1

37. 3-oxoacyl-[acyl-carrier-protein] reductase (n-C16:1) (3OAR161), EC 1.1.1.100
   3-oxo-cis-palm-9-eoyl-[acyl-carrier protein] + H+ + Nicotinamide adenine dinucleotide phosphate - reduced -> (R)-3-hydroxy-cis-palm-9-eoyl-[acyl-carrier protein] + Nicotinamide adenine dinucleotide phosphate  (cytosol)
   Genes: WP_076386794.1

38. 3-hydroxyacyl-[acyl-carrier-protein] dehydratase (n-C16:1) (3HAD161), EC 4.2.1.61
   (R)-3-hydroxy-cis-palm-9-eoyl-[acyl-carrier protein] -> H2O + Trans-3-cis-9-palmitoleoyl-[acyl-carrier protein]  (cytosol)
   Genes: WP_076387660.1

39. Enoyl-[acyl-carrier-protein] reductase (NADH) (n-C16:1) (EAR161x), EC 1.3.1.9
   H+ + Nicotinamide adenine dinucleotide - reduced + Trans-3-cis-9-palmitoleoyl-[acyl-carrier protein] -> Cis-hexadec-9-enoyl-[acyl-carrier protein] (n-C16:1) + Nicotinamide adenine dinucleotide  (cytosol)
   Genes: WP_076384864.1 or WP_076387184.1

40. 3-oxoacyl-[acyl-carrier-protein] synthase (n-C18:1) (3OAS181), EC 2.3.1.179
   H+ + Cis-hexadec-9-enoyl-[acyl-carrier protein] (n-C16:1) + Malonyl-[acyl-carrier protein] -> 3-oxo-cis-vacc-11-enoyl-[acyl-carrier protein] + Acyl carrier protein + CO2  (cytosol)
   Genes: WP_076384133.1 or WP_076387243.1 or WP_076387587.1

41. 3-oxoacyl-[acyl-carrier-protein] reductase (n-C18:1) (3OAR181), EC 1.1.1.100
   3-oxo-cis-vacc-11-enoyl-[acyl-carrier protein] + H+ + Nicotinamide adenine dinucleotide phosphate - reduced -> (R)-3-hydroxy-cis-vacc-11-enoyl-[acyl-carrier protein] + Nicotinamide adenine dinucleotide phosphate  (cytosol)
   Genes: WP_076386794.1

42. 3-hydroxyacyl-[acyl-carrier-protein] dehydratase (n-C18:1) (3HAD181), EC 4.2.1.61
   (R)-3-hydroxy-cis-vacc-11-enoyl-[acyl-carrier protein] -> H2O + Trans-3-cis-11-vacceoyl-[acyl-carrier protein]  (cytosol)
   Genes: WP_076387660.1

43. Enoyl-[acyl-carrier-protein] reductase (NADH) (n-C18:1) (EAR181x), EC 1.3.1.9
   H+ + Nicotinamide adenine dinucleotide - reduced + Trans-3-cis-11-vacceoyl-[acyl-carrier protein] -> Nicotinamide adenine dinucleotide + Cis-octadec-11-enoyl-[acyl-carrier protein] (n-C18:1)  (cytosol)
   Genes: WP_076384864.1 or WP_076387184.1

44. Acyl-[acyl-carrier-protein] synthetase  (n-C16:0) (AACPS3), EC 6.2.1.20
   Acyl carrier protein + ATP + Hexadecanoate (n-C16:0) -> AMP + Palmitoyl-ACP (n-C16:0ACP) + Diphosphate  (cytosol)

45. Fatty-acyl-ACP hydrolase (FA160ACPHi), EC 3.1.2.14
   H2O + Palmitoyl-ACP (n-C16:0ACP) -> Acyl carrier protein + H+ + Hexadecanoate (n-C16:0)  (cytosol)
   Genes: WP_076386524.1

46. Acyl-[acyl-carrier-protein] synthetase  (n-C12:0) (AACPS7), EC 6.2.1.
   Acyl carrier protein + ATP + Dodecanoate (n-C12:0) -> AMP + Dodecanoyl-ACP (n-C12:0ACP) + Diphosphate  (cytosol)

47. Fatty-acyl-ACP hydrolase (FA161ACPHi), EC 3.1.2.14
   H2O + Cis-hexadec-9-enoyl-[acyl-carrier protein] (n-C16:1) -> Acyl carrier protein + H+ + Hexadecenoate (n-C16:1)  (cytosol)
   Genes: WP_076386524.1

48. Enoyl-[acyl-carrier-protein] reductase (NADPH) (n-C16:1) (EAR161y), EC 1.3.1.10
   H+ + Nicotinamide adenine dinucleotide phosphate - reduced + Trans-3-cis-9-palmitoleoyl-[acyl-carrier protein] -> Cis-hexadec-9-enoyl-[acyl-carrier protein] (n-C16:1) + Nicotinamide adenine dinucleotide phosphate  (cytosol)
   Genes: WP_076387184.1

49. Fatty-acyl-ACP hydrolase (FA141ACPHi), EC 3.1.2.14
   H2O + Cis-tetradec-7-enoyl-[acyl-carrier protein] (n-C14:1) -> Acyl carrier protein + H+ + Tetradecenoate (n-C14:1)  (cytosol)
   Genes: WP_076386524.1

50. Enoyl-[acyl-carrier-protein] reductase (NADPH) (n-C16:0) (EAR160y), EC 1.3.1.10
   H+ + Nicotinamide adenine dinucleotide phosphate - reduced + Trans-Hexadec-2-enoyl-[acyl-carrier protein] -> Nicotinamide adenine dinucleotide phosphate + Palmitoyl-ACP (n-C16:0ACP)  (cytosol)
   Genes: WP_076387184.1

51. Enoyl-[acyl-carrier-protein] reductase (NADPH) (n-C14:0) (EAR140y), EC 2.3.1.86
   H+ + Nicotinamide adenine dinucleotide phosphate - reduced + Trans-Tetradec-2-enoyl-[acyl-carrier protein] -> Myristoyl-ACP (n-C14:0ACP) + Nicotinamide adenine dinucleotide phosphate  (cytosol)
   Genes: WP_076387184.1

52. Enoyl-[acyl-carrier-protein] reductase (NADPH) (n-C12:0) (EAR120y), EC 2.3.1.86
   H+ + Nicotinamide adenine dinucleotide phosphate - reduced + Trans-Dodec-2-enoyl-[acyl-carrier protein] -> Dodecanoyl-ACP (n-C12:0ACP) + Nicotinamide adenine dinucleotide phosphate  (cytosol)
   Genes: WP_076387184.1

53. Enoyl-[acyl-carrier-protein] reductase (NADPH) (n-C10:0) (EAR100y), EC 2.3.1.86
   H+ + Nicotinamide adenine dinucleotide phosphate - reduced + Trans-Dec-2-enoyl-[acyl-carrier protein] -> Decanoyl-ACP (n-C10:0ACP) + Nicotinamide adenine dinucleotide phosphate  (cytosol)
   Genes: WP_076387184.1

54. Trans-2-decenoyl-ACP isomerase (T2DECAI)
   Trans-Dec-2-enoyl-[acyl-carrier protein] <-> Cis-dec-3-enoyl-[acyl-carrier protein] (n-C10:1)  (cytosol)
   Genes: WP_076387660.1

55. 3-oxoacyl-[acyl-carrier-protein] synthase (n-C12:1) (3OAS121), EC 2.3.1.41
   Cis-dec-3-enoyl-[acyl-carrier protein] (n-C10:1) + H+ + Malonyl-[acyl-carrier protein] -> 3-oxo-cis-dodec-5-enoyl-[acyl-carrier protein] + Acyl carrier protein + CO2  (cytosol)
   Genes: WP_076384133.1 or WP_076387243.1 or WP_076387587.1 or WP_076387658.1

56. 3-oxoacyl-[acyl-carrier-protein] reductase (n-C12:1) (3OAR121), EC 1.1.1.100
   3-oxo-cis-dodec-5-enoyl-[acyl-carrier protein] + H+ + Nicotinamide adenine dinucleotide phosphate - reduced -> (R)-3-hydroxy-cis-dodec-5-enoyl-[acyl-carrier protein] + Nicotinamide adenine dinucleotide phosphate  (cytosol)
   Genes: WP_076386794.1

57. 3-hydroxyacyl-[acyl-carrier-protein] dehydratase (n-C12:1) (3HAD121), EC 4.2.1.61
   (R)-3-hydroxy-cis-dodec-5-enoyl-[acyl-carrier protein] -> H2O + Trans-3-cis-5-dodecenoyl-[acyl-carrier protein]  (cytosol)
   Genes: WP_076387660.1

58. Enoyl-[acyl-carrier-protein] reductase (NADH) (n-C12:1) (EAR121x), EC 1.3.1.9
   H+ + Nicotinamide adenine dinucleotide - reduced + Trans-3-cis-5-dodecenoyl-[acyl-carrier protein] -> Cis-dodec-5-enoyl-[acyl-carrier protein] (n-C12:1) + Nicotinamide adenine dinucleotide  (cytosol)
   Genes: WP_076384864.1 or WP_076387184.1

59. 3-oxoacyl-[acyl-carrier-protein] synthase (n-C14:1) (3OAS141), EC 2.3.1.41
   Cis-dodec-5-enoyl-[acyl-carrier protein] (n-C12:1) + H+ + Malonyl-[acyl-carrier protein] -> 3-oxo-cis-myristol-7-eoyl-[acyl-carrier protein] + Acyl carrier protein + CO2  (cytosol)
   Genes: WP_076384133.1 or WP_076387243.1 or WP_076387587.1 or WP_076387658.1

60. 3-oxoacyl-[acyl-carrier-protein] reductase (n-C14:1) (3OAR141), EC 1.1.1.100
   3-oxo-cis-myristol-7-eoyl-[acyl-carrier protein] + H+ + Nicotinamide adenine dinucleotide phosphate - reduced -> (R)-3-hydroxy-cis-myristol-7-eoyl-[acyl-carrier protein] + Nicotinamide adenine dinucleotide phosphate  (cytosol)
   Genes: WP_076386794.1

61. 3-hydroxyacyl-[acyl-carrier-protein] dehydratase (n-C14:1) (3HAD141), EC 4.2.1.61
   (R)-3-hydroxy-cis-myristol-7-eoyl-[acyl-carrier protein] -> H2O + Trans-3-cis-7-myristoleoyl-[acyl-carrier protein]  (cytosol)
   Genes: WP_076387660.1

62. Enoyl-[acyl-carrier-protein] reductase (NADH) (n-C14:1) (EAR141x), EC 1.3.1.9
   H+ + Nicotinamide adenine dinucleotide - reduced + Trans-3-cis-7-myristoleoyl-[acyl-carrier protein] -> Nicotinamide adenine dinucleotide + Cis-tetradec-7-enoyl-[acyl-carrier protein] (n-C14:1)  (cytosol)
   Genes: WP_076384864.1 or WP_076387184.1

63. Enoyl-[acyl-carrier-protein] reductase (NADPH) (n-C14:1) (EAR141y), EC 1.3.1.10
   H+ + Nicotinamide adenine dinucleotide phosphate - reduced + Trans-3-cis-7-myristoleoyl-[acyl-carrier protein] -> Nicotinamide adenine dinucleotide phosphate + Cis-tetradec-7-enoyl-[acyl-carrier protein] (n-C14:1)  (cytosol)
   Genes: WP_076387184.1

64. Enoyl-[acyl-carrier-protein] reductase (NADPH) (n-C12:1) (EAR121y), EC 1.3.1.10
   H+ + Nicotinamide adenine dinucleotide phosphate - reduced + Trans-3-cis-5-dodecenoyl-[acyl-carrier protein] -> Cis-dodec-5-enoyl-[acyl-carrier protein] (n-C12:1) + Nicotinamide adenine dinucleotide phosphate  (cytosol)
   Genes: WP_076387184.1

65. Fatty-acyl-ACP hydrolase (FA80ACPHi), EC 3.1.2.21
   H2O + Octanoyl-ACP (n-C8:0ACP) -> Acyl carrier protein + H+ + Octanoate (n-C8:0)  (cytosol)
   Genes: WP_076386524.1

66. Enoyl-[acyl-carrier-protein] reductase (NADPH) (n-C8:0) (EAR80y), EC 2.3.1.86
   H+ + Nicotinamide adenine dinucleotide phosphate - reduced + Trans-Oct-2-enoyl-[acyl-carrier protein] -> Nicotinamide adenine dinucleotide phosphate + Octanoyl-ACP (n-C8:0ACP)  (cytosol)
   Genes: WP_076387184.1

67. Enoyl-[acyl-carrier-protein] reductase (NADPH) (n-C6:0) (EAR60y), EC 2.3.1.86
   H+ + Nicotinamide adenine dinucleotide phosphate - reduced + Trans-Hex-2-enoyl-[acyl-carrier protein] -> Hexanoyl-ACP (n-C6:0ACP) + Nicotinamide adenine dinucleotide phosphate  (cytosol)
   Genes: WP_076387184.1

68. Enoyl-[acyl-carrier-protein] reductase (NADPH) (n-C4:0) (EAR40y), EC 2.3.1.86
   But-2-enoyl-[acyl-carrier protein] + H+ + Nicotinamide adenine dinucleotide phosphate - reduced -> Butyryl-ACP (n-C4:0ACP) + Nicotinamide adenine dinucleotide phosphate  (cytosol)
   Genes: WP_076387184.1

69. D-alanine-D-alanine ligase (reversible) (ALAALAr), EC 6.3.2.4
   2 D-Alanine + ATP <-> ADP + D-Alanyl-D-alanine + H+ + Phosphate  (cytosol)
   Genes: WP_076385227.1

70. UDP-N-acetylmuramoyl-L-alanyl-D-glutamyl-meso-2,6-diaminopimeloyl-D-alanyl-D-alanine synthetase (UGMDDS), EC 6.3.2.10
   D-Alanyl-D-alanine + ATP + UDP-N-acetylmuramoyl-L-alanyl-D-gamma-glutamyl-meso-2,6-diaminopimelate -> ADP + H+ + Phosphate + UDP-N-acetylmuramoyl-L-alanyl-D-glutamyl-meso-2,6-diaminopimeloyl-D-alanyl-D-alanine  (cytosol)
   Genes: WP_076386929.1

71. Phospho-N-acetylmuramoyl-pentapeptide-transferase (meso-2,6-diaminopimelate) (PAPPT3), EC 2.7.8.13
   Undecaprenyl phosphate + UDP-N-acetylmuramoyl-L-alanyl-D-glutamyl-meso-2,6-diaminopimeloyl-D-alanyl-D-alanine -> Undecaprenyl-diphospho-N-acetylmuramoyl-L-alanyl-D-glutamyl-meso-2,6-diaminopimeloyl-D-alanyl-D-alanine + UMP  (cytosol)
   Genes: WP_076386708.1

72. UDP-N-acetylglucosamine-N-acetylmuramyl-(pentapeptide)pyrophosphoryl-undecaprenol N-acetylglucosamine transferase (UAGPT3), EC 2.4.1.227
   UDP-N-acetyl-D-glucosamine + Undecaprenyl-diphospho-N-acetylmuramoyl-L-alanyl-D-glutamyl-meso-2,6-diaminopimeloyl-D-alanyl-D-alanine -> H+ + Undecaprenyl-diphospho-N-acetylmuramoyl-(N-acetylglucosamine)-L-ala-D-glu-meso-2,6-diaminopimeloyl-D-ala-D-ala + UDP  (cytosol)
   Genes: WP_076386714.1

73. Fatty-acid-CoA thioesterase (tetradecanoate) (FACOAE140), EC 3.1.2.2
   H2O + Tetradecanoyl-CoA (n-C14:0CoA) -> Coenzyme A + H+ + Tetradecanoate (n-C14:0)  (cytosol)
   Genes: WP_076386289.1

74. Fatty-acid-CoA thioesterase (hexadecanoate) (FACOAE160), EC 3.1.2.22
   H2O + Palmitoyl-CoA (n-C16:0CoA) -> Coenzyme A + H+ + Hexadecanoate (n-C16:0)  (cytosol)
   Genes: WP_076386289.1

75. Fatty-acid-CoA thioesterase (hexadecenoate) (FACOAE161)
   H2O + Hexadecenoyl-CoA (n-C16:1CoA) -> Coenzyme A + H+ + Hexadecenoate (n-C16:1)  (cytosol)
   Genes: WP_076386289.1

76. Fatty-acid-CoA thioesterase (octadecanoate) (FACOAE180), EC 3.1.2.2
   H2O + Stearoyl-CoA (n-C18:0CoA) -> Coenzyme A + H+ + Octadecanoate (n-C18:0)  (cytosol)

77. Fatty-acid-CoA ligase (tetradecenoate transport via vectoral Co-A coupling) (FACOAL141t2pp)
   ATP [cytosol] + Coenzyme A [cytosol] + H+ [periplasm] + Tetradecenoate (n-C14:1) [periplasm] -> AMP [cytosol] + H+ [cytosol] + Diphosphate [cytosol] + Tetradecenoyl-CoA (n-C14:1CoA) [cytosol]

78. Fatty-acid-CoA thioesterase (tetradecenoate) (FACOAE141)
   H2O + Tetradecenoyl-CoA (n-C14:1CoA) -> Coenzyme A + H+ + Tetradecenoate (n-C14:1)  (cytosol)

79. Fatty-acid-CoA ligase (hexanoate transport via vectoral Co-A coupling) (FACOAL60t2pp)
   ATP [cytosol] + Coenzyme A [cytosol] + H+ [periplasm] + Hexanoate (n-C6:0) [periplasm] -> AMP [cytosol] + H+ [cytosol] + Hexanoyl-CoA (n-C6:0CoA) [cytosol] + Diphosphate [cytosol]

80. Glucosamine-1-phosphate N-acetyltransferase (G1PACT), EC 2.3.1.157
   Acetyl-CoA + D-Glucosamine 1-phosphate -> N-Acetyl-D-glucosamine 1-phosphate + Coenzyme A + H+  (cytosol)
   Genes: WP_076384996.1

81. UDP-N-acetylglucosamine diphosphorylase (UAGDP), EC 2.7.7.23
   N-Acetyl-D-glucosamine 1-phosphate + H+ + UTP -> Diphosphate + UDP-N-acetyl-D-glucosamine  (cytosol)
   Genes: WP_076384996.1

82. UDP-N-acetylglucosamine 1-carboxyvinyltransferase (UAGCVT), EC 2.5.1.7
   Phosphoenolpyruvate + UDP-N-acetyl-D-glucosamine -> Phosphate + UDP-N-acetyl-3-O-(1-carboxyvinyl)-D-glucosamine  (cytosol)
   Genes: WP_076388385.1

83. UDP-N-acetylenolpyruvoylglucosamine reductase (UAPGR), EC 1.3.1.98
   H+ + Nicotinamide adenine dinucleotide phosphate - reduced + UDP-N-acetyl-3-O-(1-carboxyvinyl)-D-glucosamine -> Nicotinamide adenine dinucleotide phosphate + UDP-N-acetylmuramate  (cytosol)
   Genes: WP_076385247.1

84. UDP-N-acetylmuramoyl-L-alanine synthetase (UAMAS), EC 6.3.2.8
   L-Alanine + ATP + UDP-N-acetylmuramate -> ADP + H+ + Phosphate + UDP-N-acetylmuramoyl-L-alanine  (cytosol)
   Genes: WP_076386716.1

85. UDP-N-acetylmuramoyl-L-alanyl-D-glutamate synthetase (UAMAGS), EC 6.3.2.9
   ATP + D-Glutamate + UDP-N-acetylmuramoyl-L-alanine -> ADP + H+ + Phosphate + UDP-N-acetylmuramoyl-L-alanyl-D-glutamate  (cytosol)
   Genes: WP_076386710.1

86. UDP-N-acetylmuramoyl-L-alanyl-D-glutamyl-meso-2,6-diaminopimelate synthetase (UAAGDS), EC 6.3.2.13
   Meso-2,6-Diaminoheptanedioate + ATP + UDP-N-acetylmuramoyl-L-alanyl-D-glutamate -> ADP + H+ + Phosphate + UDP-N-acetylmuramoyl-L-alanyl-D-gamma-glutamyl-meso-2,6-diaminopimelate  (cytosol)
   Genes: WP_076386706.1

87. Alpha-D-glucose cytidylyltransferase (G1PCTYT), EC 2.7.7.33
   CTP + D-Glucose 1-phosphate + H+ <-> Diphosphate + CDP-glucose  (cytosol)

88. CDP glucose 4 6 dehydratase (CDPGLC46DH), EC 4.2.1.45
   CDP-glucose -> H2O + CDP-4-dehydro-6-deoxy-D-glucose  (cytosol)

89. CDP 4 dehydro 6 deoxyglucose reductase (CDP4D6DGLCRx)
   H+ + Nicotinamide adenine dinucleotide - reduced + CDP-4-dehydro-6-deoxy-D-glucose -> H2O + Nicotinamide adenine dinucleotide + CDP-4-dehydro-3-6-dideoxy-D-glucose  (cytosol)

90. CDP abequose synthase (CDPABEQS)
   H+ + Nicotinamide adenine dinucleotide - reduced + CDP-4-dehydro-3-6-dideoxy-D-glucose -> Nicotinamide adenine dinucleotide + CDP-abequose  (cytosol)

91. Abequosyl transferase (UDCPAT)
   CDP-abequose + Undecaprenyl diphosphate galactose-rhamnose-mannose -> CDP + H+ + Undecaprenyl diphosphate galactose-rhamnose-mannose-abequose  (cytosol)

92. O-antigen Acetyl-Transferase (OACT)
   Acetyl-CoA + Undecaprenyl diphosphate galactose-rhamnose-mannose-abequose -> Coenzyme A + Undecaprenyl diphosphate galactose-rhamnose-mannose-abequose-acetyl  (cytosol)

93. Glucose-1-phosphate thymidylyltransferase (G1PTT), EC 2.7.7.24
   DTTP + D-Glucose 1-phosphate + H+ -> DTDPglucose + Diphosphate  (cytosol)
   Genes: WP_076384486.1

94. DTDPglucose 4,6-dehydratase (TDPGDH), EC 4.2.1.46
   DTDPglucose -> DTDP-4-dehydro-6-deoxy-D-glucose + H2O  (cytosol)
   Genes: WP_076384482.1 or WP_076387273.1 or WP_076387470.1

95. DTDP-4-dehydrorhamnose 3,5-epimerase (TDPDRE), EC 5.1.3.13
   DTDP-4-dehydro-6-deoxy-D-glucose -> DTDP-4-dehydro-6-deoxy-L-mannose  (cytosol)
   Genes: WP_076384480.1

96. DTDP-4-dehydrorhamnose reductase (TDPDRR), EC 1.1.1.133
   DTDP-4-dehydro-6-deoxy-L-mannose + H+ + Nicotinamide adenine dinucleotide phosphate - reduced -> DTDP-L-rhamnose + Nicotinamide adenine dinucleotide phosphate  (cytosol)
   Genes: WP_076386372.1

97. Rhamnosyl transferase (UDCPRT)
   DTDP-L-rhamnose + Undecaprenyl diphosphate galactose -> DTDP + H+ + Undecaprenyl diphosphate galactose-rhamnose  (cytosol)

98. Mannosyl transferase (UDCPMT)
   GDP-D-mannose + Undecaprenyl diphosphate galactose-rhamnose -> GDP + H+ + Undecaprenyl diphosphate galactose-rhamnose-mannose  (cytosol)

99. UTP-glucose-1-phosphate uridylyltransferase (irreversible) (GALUi), EC 2.7.7.9
   D-Glucose 1-phosphate + H+ + UTP -> Diphosphate + UDPglucose  (cytosol)
   Genes: WP_076386409.1

100. UDPglucose 6-dehydrogenase (UDPGD), EC 1.1.1.22
   H2O + 2 Nicotinamide adenine dinucleotide + UDPglucose -> 3 H+ + 2 Nicotinamide adenine dinucleotide - reduced + UDP-D-glucuronate  (cytosol)
   Genes: WP_076387276.1

101. Glutamine-fructose-6-phosphate transaminase (GF6PTA), EC 2.6.1.16
   D-Fructose 6-phosphate + L-Glutamine -> D-Glucosamine 6-phosphate + L-Glutamate  (cytosol)
   Genes: WP_076384793.1

102. Phosphoglucosamine mutase (PGAMT), EC 5.4.2.10
   D-Glucosamine 1-phosphate <-> D-Glucosamine 6-phosphate  (cytosol)

103. Glutamate racemase (GLUR), EC 5.1.1.3
   D-Glutamate <-> L-Glutamate  (cytosol)
   Genes: WP_076384347.1

104. Undecaprenyl-diphosphatase (UDCPDP)
   H2O + Undecaprenyl diphosphate -> H+ + Phosphate + Undecaprenyl phosphate  (cytosol)
   Genes: WP_076387137.1

105. Undecaprenol-phosphate galactosephosphotransferase (UDCPGT)
   2 H+ + Undecaprenyl phosphate + UDPgalactose -> UMP + Undecaprenyl diphosphate galactose  (cytosol)

106. Undecaprenyl-diphosphatase (periplasm) (UDCPDPex)
   H2O + Undecaprenyl diphosphate -> H+ + Phosphate + Undecaprenyl phosphate  (extracellular space)
   Genes: WP_076387137.1

107. GDP-mannose phyrophosphatase (GDPMNP), EC 3.6.1.21
   GDP-D-mannose + H2O -> GMP + 2 H+ + D-Mannose 1-phosphate  (cytosol)

108. Mannose-1-phosphate guanylyltransferase (GDP) (MAN1PT2), EC 2.7.7.22
   GDP + H+ + D-Mannose 1-phosphate -> GDP-D-mannose + Phosphate  (cytosol)
   Genes: WP_076386861.1